Heme A biosynthesis in Brevundimonas vancanneytii

Class: Porphyrin-containing compound metabolism. Proteins placed by automatic annotation (unreviewed entries).

Sub-pathway: heme A from heme O
Step 1 of 1: heme a synthase (EC 1.17.99.9). Genes: ctaA (NCTC9239_01378, A0A4P1K1Z2)
  Fe(II)-heme o + 2 A + H2O = Fe(II)-heme a + 2 AH2 [RHEA:63388]
